# Mismatch repair - Cobetia sp. AM6
KEGG pathway cobe03430
Organism: Cobetia sp. AM6 (Prokaryotes > Bacteria > other Gammaproteobacteria > Cobetia)
Projected from a reference pathway through KEGG orthologs, so not all of it need apply to this organism.
Class: Genetic Information Processing > Replication and repair

Genes
  mutS (CLAM6_30990): DNA mismatch repair protein MutS [K03555]
  CLAM6_10670: hypothetical protein [K03572]
  uvrD1 (CLAM6_09030): DNA helicase [K03657; EC 5.6.2.4]
  uvrD (CLAM6_34500): DNA helicase [K03657; EC 5.6.2.4]
  sbcB (CLAM6_32320): exodeoxyribonuclease I [K01141; EC 3.1.11.1]
  xseA (CLAM6_04020): exodeoxyribonuclease 7 large subunit [K03601; EC 3.1.11.6]
  xseB (CLAM6_00460): exodeoxyribonuclease 7 small subunit [K03602; EC 3.1.11.6]
  recJ (CLAM6_32150): single-stranded-DNA-specific exonuclease [K07462; EC 3.1.-.-]
  CLAM6_33240: hypothetical protein [K03111]
  dnaE (CLAM6_31450): DNA polymerase III subunit alpha [K02337; EC 2.7.7.7]
  dnaN (CLAM6_00020): DNA polymerase III subunit beta [K02338; EC 2.7.7.7]
  CLAM6_28100: hypothetical protein [K02343; EC 2.7.7.7]
  holA (CLAM6_06030): DNA polymerase III subunit delta [K02340; EC 2.7.7.7]
  holB (CLAM6_08980): DNA polymerase III subunit delta' [K02341; EC 2.7.7.7]
  CLAM6_15710: DNA polymerase III subunit epsilon [K02342; EC 2.7.7.7]
  CLAM6_29750: 3'-5' exonuclease [K02342; EC 2.7.7.7]
  holC (CLAM6_02920): DNA polymerase III subunit chi [K02339; EC 2.7.7.7]
  ligA (CLAM6_03840): DNA ligase [K01972; EC 6.5.1.2]
